Carnitine biosynthesis in Blastomyces percursus

Class: Amine and polyamine biosynthesis. Proteins placed by automatic annotation (unreviewed entries).

Member: trimethyllysine dioxygenase (EC 1.14.11.8). Genes: ACJ73_00883 (A0A1J9RIB2)
  N(6),N(6),N(6)-trimethyl-L-lysine + 2-oxoglutarate + O2 = (3S)-3-hydroxy-N(6),N(6),N(6)-trimethyl-L-lysine + succinate + CO2 [RHEA:14181]
